Solute transport > carrier-mediated transport > CDF superfamily > CDF family > metal cation transporter
Davidia involucrata, MapMan bin assignment (PLAZA 5.0)

Identifier: 24.2.9.2.4
Parent bin: Solute transport > carrier-mediated transport > CDF superfamily > CDF family

Genes assigned to this bin (1):
- Dinv20350
